L-glutamate biosynthesis via GLT pathway in Aedes aegypti

Class: Amino-acid biosynthesis. Proteins placed by automatic annotation (unreviewed entries).

Sub-pathway: L-glutamate from 2-oxoglutarate and L-glutamine (NAD(+) route)
Step 1 of 1: glutamate synthase (NADH) (EC 1.4.1.14). Genes: GltS (Q2KQ96), 5565246 (A0A6I8TQA0)
  2 L-glutamate + NAD(+) = L-glutamine + 2-oxoglutarate + NADH + H(+) [RHEA:13753]
